A KEGG organism pathway
Organism: Perca flavescens (yellow perch) (Eukaryotes > Animals > Fishes > other Teleostei)
Projected from a reference pathway through KEGG orthologs, so not all of it need apply to this organism.

## Interactions and regulation (reference wiring, genes placed by orthology)
* ank2b/ank2a/ank3a binds sptbn1 group (sptbn1, sptbn5, sptbn4b, sptbn4a, sptan1, sptbn2, 114572631 [SPTBN1_4_5]).
* f11r.1 binds f11r.1.
* f11r.1 activates afdnb/afdna, rapgef6/rapgef2b, the complex of pard3ab/114549067 [PARD3] + pard6b + prkci and tjp1b group (tjp1b, tjp1a, tjp2b, tjp2a).
* rapgef6/rapgef2b activates 114553888 [RAP1A]/114558435 [RAP1A]/114549955 [RAP1B].
* afdnb/afdna activates 114553888 [RAP1A]/114558435 [RAP1A]/114549955 [RAP1B].
* dcc activates ptk2aa/114557222 [PTK2], nck1b, pak1 and plcg1/plcg2/114561436 [PLCG1].
* ptk2aa/114557222 [PTK2] activates fyna group (fyna, fynb, src, 114554227 [SRC]).
* fyna group activates rhoca group (rhoca, rhoaa, rhoab, 114553877 [RHOA], 114558364 [RHOA], 114558365 [RHOA]).
* plcg1/plcg2/114561436 [PLCG1] activates D-myo-Inositol 1,4,5-trisphosphate.
* pak1 activates cdc42l group (cdc42l, 114554917 [CDC42], 114559266 [CDC42], 114567735 [CDC42]) and rac1/rac1b.
* nck1b activates cdc42l group and rac1/rac1b.
* src/114554227 [SRC] activates the complex of unc5a + dcc by phosphorylation.
* The complex of unc5a + dcc activates ptpn11b/ptpn11a.
* ptk2aa/114557222 [PTK2] activates the complex of unc5a + dcc by phosphorylation.
* itga5 group (itga5, itgb3b, itgb3a, 114554385 [ITGA5]) binds f11r.1.
* zmp:0000001082/itgb2 binds f11r.1.
* jam2a group (jam2a, jam2b, jam3a, jam3b) binds jam2a/jam2b.
* jam2a/jam2b activates the complex of pard3ab/114549067 [PARD3] + pard6b + prkci and tjp1b group.
* itga4/itgb1a/114564940 [ITGB1] binds jam2a/jam2b.
* jam2a group binds jam3a/jam3b.
* jam3a/jam3b activates the complex of pard3ab/114549067 [PARD3] + pard6b + prkci and tjp1b group.
* vsig8b/cxadr/vsig8a binds jam3a/jam3b.
* itgb2 binds jam3a/jam3b.
* l1cama/114558763 [L1CAM] binds l1cama/114558763 [L1CAM].
* l1cama/114558763 [L1CAM] activates kdr, fgfr1a/fgfr1b, nrp1a/114565057 [NRP1] and ank2b/ank2a/ank3a.
* cntn1b/cntn2/114560516 [CNTN1] binds l1cama/114558763 [L1CAM].
* gldn binds nfasca/nfascb.
* nfasca/nfascb activates ank2b/ank2a/ank3a.
* slit2 binds robo1 group (robo1, robo2, 114566415 [ROBO1], 114566562 [ROBO2]).
* robo1 group activates srgap1b group (srgap1b, srgap2, srgap3, arhgap4b, srgap1a, 114553903 [SRGAP]) and abl1.
* robo1 group inhibits akt1 group (akt1, akt3b, akt3a, 114552505 [AKT], 114566492 [AKT]).
* abl1 inhibits ctnnb1/114567890 [CTNNB1] by phosphorylation.
* ctnnb1/114567890 [CTNNB1] binds cdh2/114562045 [CDH2].
* srgap1b group inhibits cdc42l group and rhoca group.
* akt1 group inhibits gsk3ba by phosphorylation.
* gsk3ba inhibits ctnnb1/114567890 [CTNNB1] by phosphorylation.
* robo3 activates robo1 group.
* itga5 group binds jam3a/jam3b.
* igsf5b/igsf5a binds igsf5b/igsf5a.
* igsf5b/igsf5a activates magi1b/114558227 [AIP3].
* jam3a/jam3b binds vsig8b/cxadr/vsig8a.
* vsig8b/cxadr/vsig8a activates tjp1b/tjp1a, mpdz/si:dkey-92j12.5, magi1b/114558227 [AIP3] and rapgef6.
* magi1b/114558227 [AIP3] activates 114553888 [RAP1A]/114558435 [RAP1A]/114549955 [RAP1B].
* rapgef6 activates 114553888 [RAP1A]/114558435 [RAP1A]/114549955 [RAP1B].
* vsig8b/cxadr/vsig8a binds vsig8b/cxadr/vsig8a.
* The complex of cntnap1 + cntn1b/114560516 [CNTN1] binds nfasca/nfascb.
* slit2 binds robo2/114566562 [ROBO2].
* robo2/114566562 [ROBO2] inhibits nck1b.
* robo2/114566562 [ROBO2] activates srgap1b group.
* srgap1b group inhibits the complex of myh9 + myl12.1 group (myl12.1, myl12.2, myl9b, myl6).
* nck1b activates the complex of wasla/114550402 [WASL]/si:dkey-197j19.6 + pak4 group (pak4, pak6, pak1, pak2b, pak5, 114572915 [PAK6], 114546388 [PAK2], 114566551 [PAK3]).
* The complex of wasla/114550402 [WASL]/si:dkey-197j19.6 + pak4 group activates actb2 group (actb2, 114556359 [ACTB_G1], 114564075 [ACTB_G1], 114564303 [ACTB_G1]).
* nphs1 activates nck1b.
* esamb/esama binds esamb/esama.
* esamb/esama activates magi1b/114558227 [AIP3].
* clmpb/114566912 [ASAM] binds clmpb/114566912 [ASAM].
* clmpb/114566912 [ASAM] activates tjp1b/tjp1a.
* cntn1b/114560516 [CNTN1] binds cntn1b/114560516 [CNTN1].
* cntn1b/114560516 [CNTN1] activates epb41l3b group (epb41l3b, epb41l2, 114552171 [EPB41L1_2_3], 114553971 [EPB41L1_2_3], si:dkey-178k16.1) and fyna/fynb.
* epb41l3b group binds sptan1/sptbn2.
* nfasca/nfascb binds cntn1b/114560516 [CNTN1].
* l1cama/114558763 [L1CAM] binds cntn1b/114560516 [CNTN1].
* ptprz1b/ptprz1a binds cntn1b/114560516 [CNTN1].
* cntn2 binds cntn2.
* cntn2 activates epb41l3b group, kcna1a group (kcna1a, kcna4, 114554548 [KCNA2], 114550291 [KCNA6], 114560039 [KCNA6]) and lyn.
* cntnap1 activates cntn1b/114560516 [CNTN1].
* slit2 binds the complex of robo1/114566415 [ROBO1] + robo4.
* The complex of robo1/114566415 [ROBO1] + robo4 activates unc5a, cdc42l group, pxn/pxnb and git1.
* unc5a inhibits kdr.
* git1 inhibits arf6b/arf6a.
* arf6b/arf6a activates rac1/rac1b.
* pxn/pxnb inhibits arf6b/arf6a.
* cdc42l group activates baiap2b/baiap2a/zgc:158689.
* baiap2b/baiap2a/zgc:158689 indirectly activates actb2 group.
* ptprd group (ptprd, ptprdb, ptprfa, ptprsa, 114565915 [PTPRF], 114564767 [PTPRS]) binds ptprd group.
* ptprd group activates ppfia2 group (ppfia2, ppfia4, ppfia1, ppfia3, 114548034 [PPFIA]), the complex of caskin2a group (caskin2a, caskin1, caskin2b, 114562924 [CASKIN]) + caska/114551206 [CASK] and triob/114567929 [TRIO].
* ppfia2 group activates erc1/114550210 [ERC1], rims1b/114572493 [RIMS1], git1 and grip1/grip2b/114559006 [GRIP].
* triob/114567929 [TRIO] activates rhoca group and rac1/rac1b.
* lrfn5a/lrfn5b binds ptprd group.
* lrrc4bb/lrrc4ba binds ptprd group.
* ncam2/ncam1b/ncam1a binds cntn2.
* l1cama/114558763 [L1CAM] binds cntn2.
* appa/114564701 [APP] binds cntn2.
* ptprz1b/ptprz1a binds cntn2.
* cntnap2b activates cntn2.
* nphs1 binds nphs1 and kirrel1a group (kirrel1a, kirrel3b, kirrel2, kirrel1b, 114566917 [KIRREL]).
* kirrel1a group activates cd2ap, tjp1b/tjp1a, nck1b/nck2a, the complex of pard3ab/114549067 [PARD3] + pard6b + prkci and caska/114551206 [CASK].
* nck1b/nck2a indirectly activates wasla/114550402 [WASL]/si:dkey-197j19.6.
* wasla/114550402 [WASL]/si:dkey-197j19.6 indirectly activates arpc5b group (arpc5b, arpc4, arpc3, arpc1b, arpc1a, actr2, arpc2, 114565245 [ARPC5], 114554201 [ARPC4], zgc:86896, 114548970 [ACTR3], 114550864 [ACTR3], 114563892 [ACTR3], zgc:101810, 114568352 [ACTR2]).
* arpc5b group activates actb2 group.
* tjp1b/tjp1a indirectly activates magi1b/magi2a/114558227 [AIP3].
* magi1b/magi2a/114558227 [AIP3] activates actb2 group.
* cd2ap indirectly activates nphs2.
* nphs2 activates trpc6a and actb2 group.
* nphs1 activates cd2ap, tjp1b/tjp1a, nck1b/nck2a and the complex of pard3ab/114549067 [PARD3] + pard6b + prkci.
* kirrel1a group binds nphs1 and kirrel1a group.
* ntrk3a/ntrk3b binds ptprsa/114564767 [PTPRS].
* ptprsa/114564767 [PTPRS] activates ctnnb1/114567890 [CTNNB1] by dephosphorylation.
* ctnnb1/114567890 [CTNNB1] binds cdh31 group (cdh31, 114552230 [CDH1], 114552662 [CDH1], 114553195 [CDH1], 114560085 [CDH1]).
* slitrk1 group (slitrk1, slitrk5, slitrk5b, slitrk6, slitrk2) binds ptprsa/114564767 [PTPRS].
* il1rapl2/il1rapl1a/114551118 [IL1RAPL] binds ptprd/ptprdb.
* ptprd/ptprdb activates mtss1 group (mtss1, mtss2b, mtss1la, 114557058 [MTSS1], 114568535 [MTSS1]).
* il1rap binds ptprd/ptprdb.
* nlgn2a group (nlgn2a, nlgn4xa, nlgn1, nlgn3a, nlgn3b, nlgn2b, 114564026 [NLGN]) binds ptprd/ptprdb.
* mpz binds mpz.
* mpz activates pmp22b/pmp22a and 114557696 [MBP].
* rhoaa group (rhoca, rhoaa, rhoab, rac1, rac1b, 114553877 [RHOA], 114558364 [RHOA], 114558365 [RHOA]) indirectly activates ptk2aa/114557222 [PTK2], bcar1, pxn/pxnb and mylk4b group (mylk4b, mylk4a, mylk5, 114548063 [MYLK]).
* rhoaa group activates rdx/114551128 [RDX] and actn1/actn4.
* actn1/actn4 binds actb2 group.
* rdx/114551128 [RDX] binds actb2 group.
* prkcaa group (prkcaa, prkcab, prkcb, prkcg, 114566211 [PRKCB]) indirectly activates mapk11 group (mapk11, mapk12b, mapk14b, mapk13, mapk14a, mapk12a, zgc:171775), mapk8b group (mapk8b, mapk9, mapk10, mapk8a) and mapk1/mapk3.
* slitrk3a group (slitrk1, slitrk3a, slitrk2, 114547137 [SLITRK3]) binds ptprd/ptprdb.
* nectin3a group (nectin3a, nectin3b, nectin1b, nectin1a, nectin4a, nectin4b, si:ch211-214p13.3) binds nectin1b/nectin1a/si:ch211-214p13.3.
* nectin1b/nectin1a/si:ch211-214p13.3 activates afdnb/afdna.
* afdnb/afdna activates lmo7a/114547806 [LMO7], ssx2ip group (ssx2ip, ssx2ipa, 114563812 [SSX2IP], si:ch211-286b5.4), actn1/actn4, sorbs1, vcl/114571921 [VCL] and cdc42l group.
* ssx2ip group activates actb2 group.
* lmo7a/114547806 [LMO7] activates actb2 group.
* actn1/actn4 activates actb2 group.
* cdc42l group indirectly activates iqgap1.
* 114553888 [RAP1A]/114558435 [RAP1A]/114549955 [RAP1B] indirectly activates iqgap1.
* sorbs1 activates actb2 group.
* vcl/114571921 [VCL] activates actb2 group.
* nectin3a/nectin3b/si:ch73-22o12.1 binds si:ch73-22o12.1.
* si:ch73-22o12.1 activates afdnb/afdna.
* GD1b/D-Galactosyl-N-acetyl-D-galactosaminyl-(N-acetylneuraminyl)-D-galactosyl-D-glucosylceramide/N-Acetylneuraminyl-D-galactosyl-N-acetyl-D-galactosaminyl-(N-acetylneuraminyl)-D-galactosyl-D-glucosylceramide binds 114551707 [MAG]/114556563 [MAG]/114557360 [MAG].
* 114551707 [MAG]/114556563 [MAG]/114557360 [MAG] activates tubb6 group (tubb6, tubb1, tubb5, 114551034 [TUBA], 114559378 [TUBA], 114564172 [TUBA], 114571716 [TUBA], 114556894 [TUBB], 114567718 [TUBB]) and dynll2b.
* cd226 binds si:ch73-22o12.1.
* nectin3b group (nectin3a, nectin3b, nectin1b, nectin1a, nectin4a, nectin4b, si:ch211-214p13.3, si:ch73-22o12.1) binds nectin3a/nectin3b.
* nectin3a/nectin3b activates afdnb/afdna.
* nectin1b group (nectin1b, nectin1a, nectin4a, nectin4b, si:ch211-214p13.3) binds nectin4a/nectin4b.
* nectin4a/nectin4b activates afdnb/afdna.
* cadm4 group (cadm4, cadm1b, cadm1a, cadm2b, cadm2a, cadm3, nectin1b, nectin1a, si:ch211-214p13.3) binds cadm3.
* cadm3 activates caska/114551206 [CASK], mpp3a/114547881 [MPP3] and epb41l3b group.
* mpp3a/114547881 [MPP3] indirectly activates actb2 group.
* caska/114551206 [CASK] indirectly activates actb2 group.
* epb41l3b group indirectly activates actb2 group.
* cadm1b group (cadm1b, cadm1a, cadm2b, cadm2a, nectin3a, nectin3b, cadm3) binds cadm1b/cadm1a.
* cadm1b/cadm1a activates caska/114551206 [CASK], mpp3a/114547881 [MPP3] and epb41l3b group.
* si:cabz01074946.1 binds si:cabz01074946.1.
* si:cabz01074946.1 activates sh2d1a/114565690 [SH2D1A], si:ch73-264p11.1, ptpn6/ptpn11b/ptpn11a, inpp5d and cskl/114560160 [CSK].
* sh2d1a/114565690 [SH2D1A] activates fyna/fynb/lck.
* fyna/fynb/lck activates prkcq and inpp5d by phosphorylation.
* inpp5d indirectly activates dok1b/dok2/114548075 [DOK1].
* dok1b/dok2/114548075 [DOK1] indirectly activates rasa1a.
* si:ch73-264p11.1 activates fyna/fynb.
* fyna/fynb activates plcg1/plcg2/114561436 [PLCG1] by phosphorylation.
* plcg1/plcg2/114561436 [PLCG1] indirectly activates Calcium cation.
* plcg1/plcg2/114561436 [PLCG1] indirectly activates mapk1/mapk3.
* crtam binds cadm1b/cadm1a.
* si:ch73-22o12.1 binds cd226.
* cd226 activates the complex of zmp:0000001082/itgb2 + fyna/fynb and grb2b.
* grb2b activates lcp2a.
* grb2b indirectly activates pik3r3b group (pik3r3b, pik3r2, pik3r1, pik3cb, pik3cd, pik3ca, 114555608 [PIK3R1_2_3], 114561270 [PIK3R1_2_3], 114566080 [PIK3R1_2_3], 114545581 [PIK3CA_B_D], 114565044 [PIK3CA_B_D]).
* pik3r3b group indirectly activates akt1 group.
* akt1 group inhibits foxo1a/114567305 [FOXO1] by phosphorylation.
* lcp2a indirectly activates vav3a group (vav3a, vav1, vav2, 114564847 [VAV]).
* vav3a group indirectly activates plcg1/plcg2/114561436 [PLCG1].
* grb2b activates inpp5d.
* inpp5d indirectly inhibits map2k1/map2k2a/map2k2b, pik3r3b group and traf6.
* 114553180 [CD86] binds si:dkey-1h24.6.
* si:dkey-1h24.6 activates pik3r3b group and grb2b.
* pik3r3b group indirectly activates pdpk1b.
* pdpk1b indirectly activates akt1 group.

## Genes
* 114548063: myosin light chain kinase, smooth muscle-like [K00907; EC 2.7.11.18]
* mylk4b (114561233): myosin light chain kinase family member 4 isoform X1 [K00907; EC 2.7.11.18]
* mylk4a (114565381): myosin light chain kinase 2, skeletal/cardiac muscle-like isoform X1 [K00907; EC 2.7.11.18]
* mylk5 (114568996): myosin light chain kinase, smooth muscle-like isoform X1 [K00907; EC 2.7.11.18]
* 114545581: LOW QUALITY PROTEIN: phosphatidylinositol 4,5-bisphosphate 3-kinase catalytic subunit alpha isoform-like [K00922; EC 2.7.1.153]
* pik3cb (114552427): phosphatidylinositol 4,5-bisphosphate 3-kinase catalytic subunit beta isoform [K00922; EC 2.7.1.153]
* pik3cd (114558791): phosphatidylinositol 4,5-bisphosphate 3-kinase catalytic subunit delta isoform [K00922; EC 2.7.1.153]
* pik3ca (114561210): phosphatidylinositol 4,5-bisphosphate 3-kinase catalytic subunit alpha isoform isoform X1 [K00922; EC 2.7.1.153]
* 114565044: phosphatidylinositol 4,5-bisphosphate 3-kinase catalytic subunit alpha isoform [K00922; EC 2.7.1.153]
* plcg1 (114558144): 1-phosphatidylinositol 4,5-bisphosphate phosphodiesterase gamma-1 isoform X1 [K01116; EC 3.1.4.11]
* 114561436: 1-phosphatidylinositol 4,5-bisphosphate phosphodiesterase gamma-1-like isoform X1 [K01116; EC 3.1.4.11]
* ctnnb1 (114556866): catenin beta-1 [K02105]
* 114567890: catenin beta 1 [K02105]
* 114555608: phosphatidylinositol 3-kinase regulatory subunit alpha-like [K02649]
* pik3r3b (114561139): phosphatidylinositol 3-kinase regulatory subunit gamma-like isoform X1 [K02649]
* 114561270: phosphatidylinositol 3-kinase regulatory subunit gamma-like isoform X1 [K02649]
* pik3r2 (114564919): phosphatidylinositol 3-kinase regulatory subunit gamma-like [K02649]
* 114566080: phosphatidylinositol 3-kinase regulatory subunit gamma-like [K02649]
* pik3r1 (114570516): phosphatidylinositol 3-kinase regulatory subunit alpha isoform X1 [K02649]
* prkcaa (114565339): LOW QUALITY PROTEIN: protein kinase C alpha type [K02677; EC 2.7.11.13]
* prkcab (114570388): protein kinase C alpha type isoform X1 [K02677; EC 2.7.11.13]
* gsk3ba (114563778): glycogen synthase kinase-3 beta isoform X1 [K03083; EC 2.7.11.26]
* inpp5d (114561567): phosphatidylinositol 3,4,5-trisphosphate 5-phosphatase 1 [K03084; EC 3.1.3.86]
* traf6 (114552813): TNF receptor-associated factor 6 isoform X1 [K03175; EC 2.3.2.27]
* fga (114545661): fibrinogen alpha chain [K03903]
* fgb (114545709): fibrinogen beta chain [K03904]
* fgg (114573263): fibrinogen gamma chain [K03905]
* 114549067: partitioning defective 3 homolog isoform X1 [K04237]
* pard3ab (114565626): partitioning defective 3 homolog isoform X1 [K04237]
* rasa1a (114555174): ras GTPase-activating protein 1 [K04352]
* 114553888: Ras-related protein Rap-1A [K04353]
* 114558435: Ras-related protein Rap-1A [K04353]
* fgfr1a (114555046): fibroblast growth factor receptor 1 isoform X1 [K04362; EC 2.7.10.1]
* fgfr1b (114571184): fibroblast growth factor receptor 1-A-like isoform X1 [K04362; EC 2.7.10.1]
* grb2b (114570079): growth factor receptor-bound protein 2 [K04364]
* map2k1 (114559598): dual specificity mitogen-activated protein kinase kinase 1 [K04368; EC 2.7.12.2]
* map2k2a (114561797): dual specificity mitogen-activated protein kinase kinase 2 [K04369; EC 2.7.12.2]
* map2k2b (114565370): dual specificity mitogen-activated protein kinase kinase 2-like [K04369; EC 2.7.12.2]
* mapk1 (114555749): mitogen-activated protein kinase 1 [K04371; EC 2.7.11.24]
* mapk3 (114569468): mitogen-activated protein kinase 1-like [K04371; EC 2.7.11.24]
* rac1 (114547620): ras-related C3 botulinum toxin substrate 1 [K04392]
* rac1b (114569702): ras-related C3 botulinum toxin substrate 1-like [K04392]
* 114554917: cell division control protein 42 homolog [K04393]
* cdc42l (114557534): cell division control protein 42 homolog [K04393]
* 114559266: cell division control protein 42 homolog isoform X1 [K04393]
* 114567735: cell division control protein 42 homolog [K04393]
* pak1 (114552600): LOW QUALITY PROTEIN: serine/threonine-protein kinase PAK 1 [K04409; EC 2.7.11.1]
* 114546388: serine/threonine-protein kinase PAK 2-like [K04410; EC 2.7.11.1]
* pak2b (114561445): serine/threonine-protein kinase PAK 2 [K04410; EC 2.7.11.1]
* mapk8b (114547944): mitogen-activated protein kinase 8 isoform X1 [K04440; EC 2.7.11.24]
* mapk9 (114563046): mitogen-activated protein kinase 9-like [K04440; EC 2.7.11.24]
* mapk10 (114570928): mitogen-activated protein kinase 10 isoform X1 [K04440; EC 2.7.11.24]
* mapk8a (114572302): mitogen-activated protein kinase 8-like isoform X1 [K04440; EC 2.7.11.24]
* mapk11 (114549914): mitogen-activated protein kinase 11-like isoform X1 [K04441; EC 2.7.11.24]
* mapk12b (114550129): mitogen-activated protein kinase 12-like isoform X1 [K04441; EC 2.7.11.24]
* mapk14b (114553663): mitogen-activated protein kinase 14A isoform X1 [K04441; EC 2.7.11.24]
* zgc:171775 (114558252): mitogen-activated protein kinase 14A-like [K04441; EC 2.7.11.24]
* mapk13 (114558455): mitogen-activated protein kinase 13-like [K04441; EC 2.7.11.24]
* mapk14a (114559432): mitogen-activated protein kinase 14A-like isoform X1 [K04441; EC 2.7.11.24]
* mapk12a (114559764): mitogen-activated protein kinase 12-like [K04441; EC 2.7.11.24]
* akt1 (114546570): RAC-alpha serine/threonine-protein kinase [K04456; EC 2.7.11.1]
* akt3b (114548453): RAC-gamma serine/threonine-protein kinase-like [K04456; EC 2.7.11.1]
* 114552505: RAC-beta serine/threonine-protein kinase [K04456; EC 2.7.11.1]
* 114566492: RAC-beta serine/threonine-protein kinase-like [K04456; EC 2.7.11.1]
* akt3a (114572548): RAC-gamma serine/threonine-protein kinase isoform X1 [K04456; EC 2.7.11.1]
* rhoca (114553635): rho-related GTP-binding protein RhoA-D-like [K04513]
* 114553877: rho-related GTP-binding protein RhoA-B [K04513]
* 114558364: rho-related GTP-binding protein RhoA-D [K04513]
* 114558365: rho-related GTP-binding protein RhoA-C-like [K04513]
* rhoaa (114558700): rho-related GTP-binding protein RhoA-C [K04513]
* rhoab (114558914): rho-related GTP-binding protein RhoA-B-like [K04513]
* appa (114550761): amyloid-beta precursor protein isoform X1 [K04520]
* 114564701: amyloid-beta A4 protein-like isoform X1 [K04520]
* il1rap (114553249): interleukin-1 receptor accessory protein isoform X1 [K04723]
* kcna1a (114560823): potassium voltage-gated channel subfamily A member 1-like [K04874]
* 114554548: potassium voltage-gated channel subfamily A member 2 [K04875]
* kcna4 (114567544): potassium voltage-gated channel Shaker-related subfamily A member 4 [K04877]
* 114550291: shaker-related potassium channel tsha2-like [K04879]
* 114560039: shaker-related potassium channel tsha2-like [K04879]
* kcnq3 (114565327): potassium voltage-gated channel KQT-like subfamily member 3 [K04928]
* trpc6a (114566227): short transient receptor potential channel 3-like isoform X1 [K04969]
* kdr (114561463): vascular endothelial growth factor receptor 2 isoform X1 [K05098; EC 2.7.10.1]
* ntrk3a (114559601): NT-3 growth factor receptor-like [K05101; EC 2.7.10.1]
* ntrk3b (114560571): NT-3 growth factor receptor-like isoform X1 [K05101; EC 2.7.10.1]
* 114551118: interleukin-1 receptor accessory protein-like 1 isoform X1 [K05170]
* il1rapl2 (114562806): X-linked interleukin-1 receptor accessory protein-like 2 isoform X1 [K05170]
* il1rapl1a (114564555): interleukin-1 receptor accessory protein-like 1-B [K05170]
* 114553180: CD86 antigen [K05413]
* baiap2b (114547984): brain-specific angiogenesis inhibitor 1-associated protein 2 isoform X1 [K05627]
* zgc:158689 (114557564): brain-specific angiogenesis inhibitor 1-associated protein 2-like [K05627]
* baiap2a (114570066): brain-specific angiogenesis inhibitor 1-associated protein 2-like isoform X1 [K05627]
* magi2a (114550556): atrophin-1 interacting protein 1 [K05629]
* magi1b (114553840): atrophin-1 interacting protein 3 (BAI1-associated protein 1) [K05631]
* 114558227: atrophin-1 interacting protein 3 (BAI1-associated protein 1) [K05631]
* 114552230: B-cadherin-like [K05689]
* 114552662: B-cadherin-like [K05689]
* 114553195: B-cadherin-like [K05689]
* 114560085: B-cadherin-like [K05689]
* cdh31 (114572218): B-cadherin-like isoform X1 [K05689]
* 114556359: actin beta/gamma 1 [K05692]
* 114564075: actin, cytoplasmic 2-like isoform X1 [K05692]
* 114564303: actin, cytoplasmic 2 [K05692]
* actb2 (114568982): actin, cytoplasmic 1 [K05692]
* ptprfa (114561144): receptor-type tyrosine-protein phosphatase F isoform X1 [K05695; EC 3.1.3.48]
* 114565915: receptor-type tyrosine-protein phosphatase F isoform X1 [K05695; EC 3.1.3.48]
* ptpn6 (114557481): tyrosine-protein phosphatase non-receptor type 6 [K05697; EC 3.1.3.48]
* actn1 (114546495): alpha-actinin-1 isoform X1 [K05699]
* actn4 (114550877): alpha-actinin-4-like isoform X1 [K05699]
* vcl (114548129): vinculin isoform X1 [K05700]
* 114571921: vinculin [K05700]
* tjp1b (114559767): tight junction protein 1 [K05701]
* tjp1a (114560133): tight junction protein 1 [K05701]
* afdnb (114547161): afadin [K05702]
* afdna (114572754): afadin isoform X1 [K05702]
* fyna (114546343): tyrosine-protein kinase fyna [K05703; EC 2.7.10.2]
* fynb (114572774): tyrosine-protein kinase Fyn isoform X1 [K05703; EC 2.7.10.2]
* 114554227: proto-oncogene tyrosine-protein kinase Src-like isoform X1 [K05704; EC 2.7.10.2]
* src (114558328): proto-oncogene tyrosine-protein kinase Src isoform X1 [K05704; EC 2.7.10.2]
* zmp:0000001082 (114567024): integrin alpha-M-like isoform X1 [K05718]
* itgb1a (114548960): integrin beta-1 isoform X1 [K05719]
* 114564940: integrin beta-1-like [K05719]
* 114557222: focal adhesion kinase 1-like isoform X1 [K05725; EC 2.7.10.2]
* ptk2aa (114567908): focal adhesion kinase 1-like isoform X1 [K05725; EC 2.7.10.2]
* bcar1 (114560766): breast cancer anti-estrogen resistance protein 1 isoform X1 [K05726]
* cskl (114559856): tyrosine-protein kinase CSK [K05728; EC 2.7.10.4]
* 114560160: tyrosine-protein kinase CSK-like [K05728; EC 2.7.10.4]
* vav3a (114549401): LOW QUALITY PROTEIN: guanine nucleotide exchange factor VAV3 [K05730]
* 114564847: guanine nucleotide exchange factor VAV3-like isoform X1 [K05730]
* vav1 (114565577): proto-oncogene vav isoform X1 [K05730]
* vav2 (114570713): guanine nucleotide exchange factor VAV2 isoform X1 [K05730]
* 114566551: serine/threonine-protein kinase PAK 3 isoform X1 [K05733; EC 2.7.11.1]
* pak4 (114552562): serine/threonine-protein kinase PAK 4 [K05734; EC 2.7.11.1]
* pak6 (114547068): serine/threonine-protein kinase PAK 4-like [K05735; EC 2.7.11.1]
* 114572915: serine/threonine-protein kinase PAK 4-like [K05735; EC 2.7.11.1]
* pak5 (114573558): serine/threonine-protein kinase PAK 5 isoform X1 [K05736; EC 2.7.11.1]
* git1 (114552903): ARF GTPase-activating protein GIT1 [K05737]
* arpc5b (114562098): actin-related protein 2/3 complex subunit 5 [K05754]
* 114565245: actin-related protein 2/3 complex subunit 5-like [K05754]
* arpc4 (114553665): actin-related protein 2/3 complex subunit 4-like [K05755]
* 114554201: actin-related protein 2/3 complex subunit 4 [K05755]
* arpc3 (114571051): actin-related protein 2/3 complex subunit 3 [K05756]
* arpc1b (114546652): actin-related protein 2/3 complex subunit 1B-B-like [K05757]
* zgc:86896 (114570275): actin-related protein 2/3 complex subunit 1A-A-like [K05757]
* arpc1a (114571890): actin-related protein 2/3 complex subunit 1A [K05757]
* arpc2 (114550954): actin-related protein 2/3 complex subunit 2 [K05758]
* pxn (114553666): paxillin isoform X1 [K05760]
* pxnb (114555555): verprolin-like isoform X1 [K05760]
* 114551128: radixin [K05762]
* rdx (114563792): radixin [K05762]
* lyn (114564997): tyrosine-protein kinase Lyn-like [K05854; EC 2.7.10.2]
* lck (114546842): tyrosine-protein kinase Lck [K05856; EC 2.7.10.2]
* plcg2 (114560248): 1-phosphatidylinositol 4,5-bisphosphate phosphodiesterase gamma-2 [K05859; EC 3.1.4.11]
* prkci (114564991): protein kinase C iota type [K06069; EC 2.7.11.13]
* nectin1b (114552797): nectin-1-like [K06081]
* si:ch211-214p13.3 (114563813): nectin-3-like isoform X1 [K06081]
* nectin1a (114567148): nectin-1-like isoform X1 [K06081]
* 114547806: F-box protein 20 [K06084]
* lmo7a (114563736): LIM domain only protein 7 isoform X1 [K06084]
* ssx2ip (114561458): afadin- and alpha-actinin-binding protein [K06085]
* 114563812: synovial sarcoma, X breakpoint 2 interacting protein [K06085]
* ssx2ipa (114565164): synovial sarcoma, X breakpoint 2 interacting protein [K06085]
* si:ch211-286b5.4 (114573431): synovial sarcoma, X breakpoint 2 interacting protein [K06085]
* sorbs1 (114571656): sorbin and SH3 domain-containing protein 1 isoform X1 [K06086]
* f11r.1 (114566575): junctional adhesion molecule 1 [K06089]
* pard6b (114559324): partitioning defective 6 homolog beta [K06093]
* si:dkey-92j12.5 (114562620): multiple PDZ domain protein [K06095]
* mpdz (114573939): multiple PDZ domain protein [K06095]
* tjp2b (114555715): tight junction protein 2 [K06098]
* tjp2a (114571539): tight junction protein 2 [K06098]
* 114551206: peripheral plasma membrane protein CASK-like isoform X1 [K06103; EC 2.7.11.1]
* caska (114563569): peripheral plasma membrane protein CASK isoform X1 [K06103; EC 2.7.11.1]
* sptan1 (114570872): spectrin alpha, non-erythrocytic (fodrin) [K06114]
* sptbn1 (114545514): spectrin beta, non-erythrocytic 1/4/5 [K06115]
* sptbn5 (114547061): spectrin beta, non-erythrocytic 1/4/5 [K06115]
* sptbn4b (114552825): spectrin beta, non-erythrocytic 1/4/5 [K06115]
* sptbn4a (114566973): spectrin beta, non-erythrocytic 1/4/5 [K06115]
* 114572631: spectrin beta, non-erythrocytic 1/4/5 [K06115]
* pdpk1b (114548419): 3-phosphoinositide-dependent protein kinase 1 isoform X1 [K06276; EC 2.7.11.1]
* cd2 (114550903): T-cell surface glycoprotein CD2 [K06449]
* slamf9 (114560579): T-cell surface glycoprotein CD2 [K06449]
* itgb2 (114564524): integrin beta-2-like [K06464]
* si:dkey-1h24.6 (114550837): CD28 antigen [K06470]
* itga4 (114563808): integrin alpha-4 [K06483]
* 114554385: integrin alpha-5-like [K06484]
* itga5 (114558301): integrin alpha-5-like [K06484]
* ncam2 (114550980): neural cell adhesion molecule 2 isoform X1 [K06491]
* ncam1b (114552209): neural cell adhesion molecule 1 isoform X1 [K06491]
* ncam1a (114566394): neural cell adhesion molecule 1-like isoform X1 [K06491]
* itgb3b (114548400): integrin beta-3 isoform X1 [K06493]
* itgb3a (114569063): integrin beta-3-like [K06493]
* si:cabz01074946.1 (114546245): CD84 antigen [K06511]
* si:ch73-22o12.1 (114557488): nectin-2 isoform X1 [K06531]
* l1cama (114558279): LOW QUALITY PROTEIN: neural cell adhesion molecule L1-like [K06550]
* 114558763: neural cell adhesion molecule L1.1-like [K06550]
* cd226 (114549312): CD226 antigen [K06567]
* nectin3a (114552621): nectin-3-like protein isoform X1 [K06592]
* nectin3b (114567056): nectin-3-like protein isoform X1 [K06592]
* nectin4a (114545449): nectin-4-like [K06593]
* nectin4b (114565695): nectin-4-like [K06593]
* abl1 (114570717): tyrosine-protein kinase ABL1 isoform X1 [K06619; EC 2.7.10.2]
* nrp1a (114548979): neuropilin 1 [K06724]
* 114565057: neuropilin 1 [K06724]
* jam2a (114551142): junctional adhesion molecule 2 [K06735]
* jam2b (114563631): junctional adhesion molecule 2 [K06735]
* 114562045: LOW QUALITY PROTEIN: cadherin-2-like [K06736]
* cdh2 (114564821): cadherin-2-like [K06736]
* robo1 (114552380): roundabout homolog 1 isoform X1 [K06753]
* 114566415: roundabout homolog 1-like isoform X1 [K06753]
* robo2 (114549644): roundabout homolog 2 isoform X1 [K06754]
* 114566562: roundabout homolog 2-like [K06754]
* robo3 (114567041): roundabout homolog 3 isoform X1 [K06755]
* nfasca (114554643): neurofascin [K06757]
* nfascb (114559167): neurofascin [K06757]
* cntn1b (114550107): contactin-1 [K06759]
* 114560516: contactin-1a-like [K06759]
* cntn2 (114554084): contactin-2 [K06760]
* dcc (114571262): deleted in colorectal carcinoma [K06765]
* mpz (114565719): myelin protein P0 isoform X1 [K06770]
* 114551707: LOW QUALITY PROTEIN: myelin-associated glycoprotein-like [K06771]
* 114556563: sialoadhesin-like isoform X1 [K06771]
* 114557360: sialic acid-binding Ig-like lectin 12 [K06771]
* ptprd (114545729): receptor-type tyrosine-protein phosphatase delta isoform X1 [K06777; EC 3.1.3.48]
* ptprdb (114564934): receptor-type tyrosine-protein phosphatase delta-like isoform X1 [K06777; EC 3.1.3.48]
* ptprsa (114561746): receptor-type tyrosine-protein phosphatase S-like isoform X1 [K06778; EC 3.1.3.48]
* 114564767: receptor-type tyrosine-protein phosphatase S-like isoform X1 [K06778; EC 3.1.3.48]
* cadm3 (114565308): cell adhesion molecule 3 isoform X1 [K06780]
* cadm1b (114552245): cell adhesion molecule 1-like [K06781]
* cadm1a (114566565): cell adhesion molecule 1 isoform X1 [K06781]
* cadm2b (114553371): cell adhesion molecule 2-like isoform X1 [K06782]
* cadm2a (114566664): cell adhesion molecule 2-like isoform X1 [K06782]
* cadm4 (114557958): cell adhesion molecule 4 isoform X1 [K06783]
* robo4 (114566772): roundabout homolog 4 isoform X1 [K06784]
* jam3a (114552791): junctional adhesion molecule 3 [K06785]
* jam3b (114566971): junctional adhesion molecule 3 [K06785]
* igsf5b (114549520): junctional adhesion molecule 4 [K06786]
* igsf5a (114566990): junctional adhesion molecule 4 [K06786]
* esamb (114552485): endothelial cell adhesion molecule [K06787]
* esama (114567317): endothelial cell adhesion molecule [K06787]
* vsig8b (114555412): coxsackievirus and adenovirus receptor homolog [K06788]
* cxadr (114567189): coxsackievirus and adenovirus receptor [K06788]
* vsig8a (114571115): coxsackievirus and adenovirus receptor homolog [K06788]
* clmpb (114551296): adipocyte-specific adhesion molecule [K06789]
* 114566912: adipocyte-specific adhesion molecule [K06789]
* nrp2a (114550878): neuropilin-2 isoform X1 [K06819]
* 114563849: neuropilin-2-like isoform X1 [K06819]
* slit2 (114564361): slit 2 [K06839]
* foxo1a (114553294): forkhead box protein O1 [K07201]
* 114567305: forkhead box protein O1 [K07201]
* ptpn11b (114559065): tyrosine-protein phosphatase non-receptor type 11-like isoform X1 [K07293; EC 3.1.3.48]
* ptpn11a (114570677): tyrosine-protein phosphatase non-receptor type 11 isoform X1 [K07293; EC 3.1.3.48]
* lcp2a (114567341): lymphocyte cytosolic protein 2 [K07361]
* nck1b (114549271): NCK adaptor protein 1 [K07365]
* 114551034: tubulin alpha-1A chain-like [K07374]
* 114559378: tubulin alpha chain-like [K07374]
* 114564172: tubulin alpha chain [K07374]
* 114571716: tubulin alpha chain-like isoform X1 [K07374]
* tubb6 (114549119): tubulin beta-5 chain isoform X1 [K07375]
* tubb1 (114554672): tubulin beta chain-like [K07375]
* 114556894: tubulin beta-1 chain-like [K07375]
* tubb5 (114557495): tubulin beta chain [K07375]
* 114567718: tubulin beta chain isoform X1 [K07375]
* nlgn2a (114545764): neuroligin-2 isoform X1 [K07378]
* nlgn4xa (114551088): neuroligin-4, X-linked isoform X1 [K07378]
* nlgn1 (114561962): neuroligin-1-like isoform X1 [K07378]
* nlgn3a (114562596): neuroligin-3 isoform X1 [K07378]
* 114564026: neuroligin-4, X-linked-like [K07378]
* nlgn3b (114567256): neuroligin-3-like isoform X1 [K07378]
* nlgn2b (114567375): neuroligin-2-like [K07378]
* cntnap1 (114569457): contactin associated protein 1 [K07379]
* cntnap2b (114564989): contactin associated protein-like 2 [K07380]
* unc5a (114562855): netrin receptor UNC5A isoform X1 [K07521]
* srgap1b (114550051): SLIT-ROBO Rho GTPase-activating protein 1-like isoform X1 [K07526]
* 114553903: SLIT-ROBO Rho GTPase-activating protein 3-like isoform X1 [K07526]
* srgap2 (114554146): SLIT-ROBO Rho GTPase-activating protein 2-like isoform X1 [K07526]
* srgap3 (114554509): SLIT-ROBO Rho GTPase-activating protein 3 isoform X1 [K07526]
* arhgap4b (114559053): SLIT-ROBO Rho GTPase-activating protein 3-like isoform X1 [K07526]
* srgap1a (114559699): SLIT-ROBO Rho GTPase-activating protein 1 isoform X1 [K07526]
* 114549955: Ras-related protein Rap-1B [K07836]
* arf6b (114546995): ADP-ribosylation factor 6 [K07941]
* arf6a (114573482): ADP-ribosylation factor 6-like [K07941]
* si:ch73-264p11.1 (114549227): SH2 domain-containing protein 1B [K07989]
* sh2d1a (114563020): SH2 domain-containing protein 1A [K07990]
* 114565690: SH2 domain-containing protein 1A [K07990]
* rapgef2b (114562530): rap guanine nucleotide exchange factor 2 isoform X1 [K08018]
* rapgef6 (114566755): Rap guanine nucleotide exchange factor 6 [K08020]
* ptprz1b (114549932): receptor-type tyrosine-protein phosphatase zeta-like isoform X1 [K08114; EC 3.1.3.48]
* ptprz1a (114560235): receptor-type tyrosine-protein phosphatase zeta isoform X1 [K08114; EC 3.1.3.48]
* triob (114556858): triple functional domain protein-like isoform X1 [K08810; EC 2.7.11.1]
* 114567929: triple functional domain protein-like isoform X1 [K08810; EC 2.7.11.1]
* ank2b (114545696): ankyrin-2 [K09255]
* ank2a (114562638): ankyrin-2 [K09255]
* ank3a (114571900): ankyrin-3-like [K09259]
* myh9 (114570098): myosin-9 isoform X1 [K10352]
* dynll2b (114566327): dynein light chain 2, cytoplasmic-like [K10418]
* myl6 (114553662): myosin light polypeptide 6 [K12751]
* myl9b (114553612): myosin regulatory light chain 9 [K12755]
* myl12.1 (114549044): myosin regulatory light chain 12 [K12757]
* myl12.2 (114565181): myosin regulatory light chain 12 [K12757]
* cd2ap (114573239): CD2-associated protein [K13738]
* dok1b (114546130): docking protein 1 [K14752]
* 114548075: docking protein 1 [K14752]
* rims1b (114563065): regulating synaptic membrane exocytosis protein 1-like [K15291]
* 114572493: regulating synaptic membrane exocytosis protein 1-like [K15291]
* 114550210: ELKS/Rab6-interacting/CAST family member 1-like isoform X1 [K16072]
* erc1 (114560002): ELKS/Rab6-interacting/CAST family member 1 [K16072]
* lrfn5a (114546820): leucine-rich repeat and fibronectin type-III domain-containing protein 5 [K16358]
* lrfn5b (114573769): leucine-rich repeat and fibronectin type-III domain-containing protein 5 [K16358]
* lrrc4bb (114548046): netrin-G3 ligand [K16360]
* lrrc4ba (114570140): netrin-G3 ligand [K16360]
* crtam (114567132): cytotoxic and regulatory T-cell molecule [K16361]
* gldn (114557228): gliomedin [K16364]
* iqgap1 (114552405): ras GTPase-activating-like protein IQGAP1 [K16848]
* zgc:101810 (114546046): actin-related protein 2-like [K17260]
* 114568352: LOW QUALITY PROTEIN: actin-related protein 2-B-like [K17260]
* actr2 (114572143): actin-related protein 2 isoform X1 [K17260]
* 114557696: myelin basic protein-like [K17269]
* prkcq (114550435): protein kinase C theta type isoform X1 [K18052; EC 2.7.11.13]
* nphs2 (114561208): podocin [K18268]
* 114548970: actin-related protein 3B-like [K18584]
* 114550864: actin-related protein 3 [K18584]
* 114563892: actin-related protein 3-like isoform X1 [K18584]
* pmp22b (114548705): peripheral myelin protein 22 [K19289]
* pmp22a (114569675): peripheral myelin protein 22 [K19289]
* 114566211: protein kinase C beta type isoform X1 [K19662; EC 2.7.11.13]
* prkcb (114569627): protein kinase C beta type isoform X1 [K19662; EC 2.7.11.13]
* prkcg (114557331): LOW QUALITY PROTEIN: protein kinase C gamma type-like [K19663; EC 2.7.11.13]
* nck2a (114563958): NCK adaptor protein 2 [K19862]
* mtss1 (114554718): metastasis suppressor protein 1-like isoform X1 [K20128]
* 114557058: metastasis suppressor protein 1-like isoform X1 [K20128]
* mtss2b (114559876): MTSS1-like protein isoform X1 [K20128]
* mtss1la (114559952): MTSS1-like protein isoform X1 [K20128]
* 114568535: metastasis suppressor protein 1-like [K20128]
* dok2 (114556109): docking protein 2 [K20234]
* grip1 (114550014): glutamate receptor-interacting protein 1 isoform X1 [K20251]
* grip2b (114553673): glutamate receptor-interacting protein 2-like [K20251]
* 114559006: LOW QUALITY PROTEIN: glutamate receptor-interacting protein 2-like [K20251]
* caskin2a (114548713): caskin-2-like [K21952]
* 114562924: caskin-1-like [K21952]
* caskin1 (114568875): caskin-1 isoform X1 [K21952]
* caskin2b (114569186): caskin-2-like isoform X1 [K21952]
* 114550402: neural Wiskott-Aldrich syndrome protein-like [K23612]
* si:dkey-197j19.6 (114554926): neural Wiskott-Aldrich syndrome protein-like [K23612]
* wasla (114560796): LOW QUALITY PROTEIN: neural Wiskott-Aldrich syndrome protein-like [K23612]
* sptbn2 (114566387): spectrin beta, non-erythrocytic 2 [K23932]
* 114552171: band 4.1-like protein 1/2/3 [K23961]
* 114553971: band 4.1-like protein 1/2/3 [K23961]
* si:dkey-178k16.1 (114559055): band 4.1-like protein 1/2/3 [K23961]
* epb41l3b (114565923): band 4.1-like protein 1/2/3 [K23961]
* epb41l2 (114572688): band 4.1-like protein 1/2/3 [K23961]
* 114547881: MAGUK p55 subfamily member 3 [K24049]
* mpp3a (114569871): MAGUK p55 subfamily member 3 [K24049]
* nphs1 (114556964): nephrin [K24496]
* slitrk1 (114551182): SLIT and NTRK-like protein 1 [K25832]
* slitrk2 (114563064): SLIT and NTRK-like protein 2 [K25833]
* 114547137: SLIT and NTRK-like protein 3 [K25834]
* slitrk3a (114553100): SLIT and NTRK-like protein 3 [K25834]
* slitrk5 (114551289): SLIT and NTRK-like protein 5 [K25836]
* slitrk5b (114563645): SLIT and NTRK-like protein 5 [K25836]
* slitrk6 (114550955): SLIT and NTRK-like protein 6 [K25837]
* kirrel1a (114545879): kin of IRRE-like protein 1 isoform X1 [K25874]
* kirrel3b (114553358): kin of IRRE-like protein 3 [K25874]
* kirrel2 (114557087): kin of IRRE-like protein 2 isoform X1 [K25874]
* kirrel1b (114565369): LOW QUALITY PROTEIN: kin of IRRE-like protein 1 [K25874]
* 114566917: kin of IRRE-like protein 3 [K25874]
* 114548034: liprin-alpha-3-like [K26226]
* ppfia2 (114550322): liprin-alpha-2 isoform X1 [K26226]
* ppfia4 (114554059): liprin-alpha-2-like [K26226]
* ppfia1 (114558645): liprin-alpha-1 isoform X1 [K26226]
* ppfia3 (114570127): liprin-alpha-3-like isoform X1 [K26226]

This pathway is IgSF CAM signaling - Perca flavescens (yellow perch).
KEGG pathway pflv04517
